Peptidoglycan recycling in Pseudomonas saponiphila

Class: Cell wall biogenesis. Proteins placed by automatic annotation (unreviewed entries).

Member: anhydro-N-acetylmuramic acid kinase (EC 2.7.1.170). Genes: anmK (SAMN05216178_0414, A0A1H4JGB2)
  1,6-anhydro-N-acetyl-beta-muramate + ATP + H2O = N-acetyl-D-muramate 6-phosphate + ADP + H(+) [RHEA:24952]
Member: UDP-N-acetylmuramate L-alanyl-gamma-D-glutamyl-meso-2,6-diaminoheptanedioate ligase (EC 6.3.2.45). Genes: mpl (SAMN05216178_0559, A0A1H4JM46)
  UDP-N-acetyl-alpha-D-muramate + L-alanyl-gamma-D-glutamyl-meso-2,6-diaminopimelate + ATP = UDP-N-acetyl-alpha-D-muramoyl-L-alanyl-gamma-D-glutamyl-meso-2,6-diaminopimelate + ADP + phosphate + H(+) [RHEA:29563]
Other members. Genes: nagZ (SAMN05216178_4145, A0A1H4RD26)
